Organism: Lonicera japonica
Source: MapMan bin assignment (PLAZA 5.0)

Polymerase activities (38):
Lj1A1150T111, Lj1A1168T68, Lj1C101T0, Lj1P1027T26, Lj1P779T15, Lj2A1237T129, Lj2C0T8, Lj2C1069T8, Lj2C1237G9, Lj2C1238G20, Lj2C1239G21, Lj2C1239T2, Lj2C1239T72, Lj2C185T6, Lj2C323G3, Lj2C48G13, Lj2P1237T122, Lj3A1026T87, Lj3A1049T56, Lj3A847G39, Lj3A958T73, Lj3A958T74, Lj3A958T75, Lj3P902T29, Lj4A126G59,
Lj4A682G50, Lj5A99T74, Lj6A561G51, Lj6A777T42, Lj8A50T65, Lj9A497G70, Lj9A656T46, Lj9A658G61, Lj9A721G58, Lj9A721G59, Lj9C455T7, Lju2073C0G1, Lju5009P0T55

Transcriptional regulation (57):
Lj1A885G30, Lj1C43T9, Lj1E1169T2, Lj1P1027T26, Lj1P1048T24, Lj1P1142T19, Lj2A116G69, Lj2C1188T8, Lj2C1188T9, Lj2C15T15, Lj3A910T45, Lj3A984T41, Lj3C374G0, Lj3C883T3, Lj3C984G3, Lj3P1036T14, Lj3P354T14, Lj3P354T21, Lj3P354T29, Lj3P355T16, Lj3P355T25, Lj3P355T7, Lj3P374T14, Lj3P374T5, Lj3P814T30,
Lj4A605T23, Lj4C542G2, Lj4C542T3, Lj4C605T2, Lj4C605T7, Lj4C606G11, Lj4C606T11, Lj4C606T13, Lj4P501T9, Lj4P606T26, Lj4P878T14, Lj5C196G6, Lj5E134T0, Lj5P164T20, Lj5P164T63, Lj5P198T46, Lj6P233T17, Lj7A543T35, Lj7A560T38, Lj7A609T51, Lj7A696G16, Lj7A719T46, Lj9A617T59, Lj9A640G57, Lj9C650T13,
Lj9C650T15, Lj9P477T25, Lj9P646T34, Lj9P651T8, Lj9P652T46, Lju124C29T7, Lju41A50T54

MapMan bin: RNA biosynthesis > organelle machinery
Identifier: 15.6
Parent bin: RNA biosynthesis
Child terms with annotated genes: RNA biosynthesis > organelle machinery > RNA polymerase activities (38); RNA biosynthesis > organelle machinery > transcriptional regulation (57)
